One subsystem of EMBL GEMs Halobacillus kuroshimensis DSM 18393, a genome-scale metabolic model of Halobacillus kuroshimensis DSM 18393: 91 reactions and 95 genes.
The model file names no subsystems; reactions are grouped by the subsystem or pathway that their identifiers have in BiGG, VMH, KEGG or MetaCyc, so a group may be only a fragment of its pathway.

- Apoprotein + CoA → Acyl carrier protein + H+ + Adenosine 3',5'-bisphosphate in the cytosol. Acyl-carrier protein synthase (EC 2.7.8.7), encoded by WP_027956790.1.
- Chorismate + L-Glutamine → 4-amino-4-deoxychorismate + L-Glutamate in the cytosol. 4-amino-4-deoxychorismate synthase (EC 2.6.1.85), encoded by WP_027956682.1.
- 4-amino-4-deoxychorismate → 4-Aminobenzoate + H+ + Pyruvate in the cytosol. 4-aminobenzoate synthase (EC 4.1.3.38), encoded by WP_027956682.1.
- Glyceraldehyde 3-phosphate + H+ + Pyruvate → CO2 + 1-deoxy-D-xylulose 5-phosphate in the cytosol. 1-deoxy-D-xylulose 5-phosphate synthase (EC 2.2.1.7), encoded by WP_027955446.1.
- 1-deoxy-D-xylulose 5-phosphate + H+ + NADPH → 2-C-methyl-D-erythritol 4-phosphate + NADP+ in the cytosol. 1-deoxy-D-xylulose reductoisomerase (EC 1.1.1.267), encoded by WP_027954238.1.
- 2-C-methyl-D-erythritol 4-phosphate + CTP + H+ → 4-(cytidine 5'-diphospho)-2-C-methyl-D-erythritol + Diphosphate in the cytosol. 2-C-methyl-D-erythritol 4-phosphate cytidylyltransferase (EC 2.7.7.60), no gene assigned.
- 4-(cytidine 5'-diphospho)-2-C-methyl-D-erythritol + ATP → 2-phospho-4-(cytidine 5'-diphospho)-2-C-methyl-D-erythritol + ADP + H+ in the cytosol. 4-(cytidine 5'-diphospho)-2-C-methyl-D-erythritol kinase (EC 2.7.1.148), encoded by WP_027953486.1.
- 2-phospho-4-(cytidine 5'-diphospho)-2-C-methyl-D-erythritol → 2-C-methyl-D-erythritol 2,4-cyclodiphosphate + CMP in the cytosol. 2-C-methyl-D-erythritol 2,4-cyclodiphosphate synthase (EC 4.6.1.12), encoded by WP_027953446.1.
- 2-C-methyl-D-erythritol 2,4-cyclodiphosphate + NADH → 1-hydroxy-2-methyl-2-(E)-butenyl 4-diphosphate + H2O + NAD+ in the cytosol. 2C-methyl-D-erythritol 2,4 cyclodiphosphate dehydratase, encoded by WP_027955382.1.
- H+ + 1-hydroxy-2-methyl-2-(E)-butenyl 4-diphosphate + NADH → Dimethylallyl diphosphate + H2O + NAD+ in the cytosol. 1-hydroxy-2-methyl-2-(E)-butenyl 4-diphosphate reductase (dmpp) (EC 1.17.1.2), encoded by WP_027954434.1 or WP_027955376.1.
- Dimethylallyl diphosphate + Isopentenyl diphosphate → Geranyl diphosphate + Diphosphate in the cytosol. Dimethylallyltranstransferase (EC 2.5.1.1), encoded by WP_084163144.1.
- Geranyl diphosphate + Isopentenyl diphosphate → Farnesyl diphosphate + Diphosphate in the cytosol. Geranyltranstransferase (EC 2.5.1.10), encoded by WP_027953992.1 or WP_084163144.1.
- Farnesyl diphosphate + 5 Isopentenyl diphosphate → All-trans-Octaprenyl diphosphate + 5 Diphosphate in the cytosol. Octaprenyl pyrophosphate synthase (EC 2.5.1.90), no gene assigned.
- 1,4-Dihydroxy-2-naphthoate + All-trans-Octaprenyl diphosphate → 2-Demethylmenaquinone 8 + CO2 + H+ + Diphosphate in the cytosol. 1,4-dihydroxy-2-naphthoate octaprenyltransferase, no gene assigned.
- 2-Demethylmenaquinone 8 + S-Adenosyl-L-methionine → S-Adenosyl-L-homocysteine + H+ + Menaquinone 8 in the cytosol. S-adenosylmethione:2-demethylmenaquinone methyltransferase, encoded by WP_027953266.1 or WP_027953741.1.
- Isopentenyl diphosphate ⇌ Dimethylallyl diphosphate in the cytosol. Isopentenyl-diphosphate D-isomerase (EC 5.3.3.2), encoded by WP_027954433.1 or WP_027956868.1.
- H+ + 1-hydroxy-2-methyl-2-(E)-butenyl 4-diphosphate + NADH → H2O + Isopentenyl diphosphate + NAD+ in the cytosol. 1-hydroxy-2-methyl-2-(E)-butenyl 4-diphosphate reductase (ipdp) (EC 1.17.1.2), encoded by WP_027954434.1 or WP_027955376.1.
- 1-deoxy-D-xylulose 5-phosphate + NAD+ + O-Phospho-4-hydroxy-L-threonine → CO2 + H+ + 2 H2O + NADH + Pyridoxine 5'-phosphate + Phosphate in the cytosol. Pyridoxine 5'-phosphate synthase, encoded by WP_027954881.1.
- H2O + Pyridoxine 5'-phosphate → Phosphate + Pyridoxine in the cytosol. Pyridoxine 5-phosphate phosphatase (EC 3.1.3.74), encoded by WP_027953514.1 or WP_027956434.1.
- ATP + Dihydropteroate + L-Glutamate → ADP + 7,8-Dihydrofolate + H+ + Phosphate in the cytosol. Dihydrofolate synthase (EC 6.3.2.17), encoded by WP_027955252.1.
- 7,8-Dihydrofolate + H+ + NADPH ⇌ NADP+ + 5,6,7,8-Tetrahydrofolate in the cytosol. Dihydrofolate reductase (EC 1.5.1.3), encoded by WP_027954364.1.
- ATP + L-Glutamate + TRNA (Glu) → AMP + L-Glutamyl-tRNA(Glu) + Diphosphate in the cytosol. Glutamyl-tRNA synthetase (EC 6.1.1.24), encoded by WP_027953445.1.
- L-Glutamyl-tRNA(Glu) + H+ + NADPH → L-Glutamate 1-semialdehyde + NADP+ + TRNA (Glu) in the cytosol. Glutamyl-tRNA reductase (EC 1.2.1.70), encoded by WP_027955243.1.
- L-Glutamate 1-semialdehyde ⇌ 5-Amino-4-oxopentanoate in the cytosol. Glutamate-1-semialdehyde aminotransferase (EC 5.4.3.8), encoded by WP_027955248.1 or WP_027956055.1 or WP_051254551.1.
- 2 5-Amino-4-oxopentanoate → H+ + 2 H2O + Porphobilinogen in the cytosol. Porphobilinogen synthase (EC 4.2.1.24), encoded by WP_027955247.1.
- H2O + 4 Porphobilinogen → Hydroxymethylbilane + 4 Ammonium in the cytosol. Hydroxymethylbilane synthase (EC 4.3.1.8), encoded by WP_027955245.1.
- Hydroxymethylbilane → H2O + Uroporphyrinogen III in the cytosol. Uroporphyrinogen-III synthase (EC 4.2.1.75), encoded by WP_027955246.1.
- 4 H+ + Uroporphyrinogen III → 4 CO2 + Coproporphyrinogen III in the cytosol. Uroporphyrinogen decarboxylase (uroporphyrinogen III) (EC 4.1.1.37), encoded by WP_027956520.1.
- Coproporphyrinogen III + 2 H+ + O2 → 2 CO2 + 2 H2O + Protoporphyrinogen IX in the cytosol. Coproporphyrinogen oxidase (O2 required) (EC 1.3.3.3), encoded by WP_027954281.1 or WP_027955344.1.
- 1.5 O2 + Protoporphyrinogen IX → 3 H2O + Protoporphyrin in the cytosol. Protoporphyrinogen oxidase (aerobic) (EC 1.3.3.4), encoded by WP_027956518.1 or WP_035531727.1.
- Fe2+ + Protoporphyrin → 2 H+ + Protoheme in the cytosol. Ferrochelatase (EC 4.99.1.1), no gene assigned.
- L-Glutamate + 2-Oxo-3-hydroxy-4-phosphobutanoate ⇌ 2-Oxoglutarate + O-Phospho-4-hydroxy-L-threonine in the cytosol. O-Phospho-4-hydroxy-L-threonine:2-oxoglutarate aminotransferase (EC 2.6.1.52), no gene assigned.
- 2-Demethylmenaquinol 8 + S-Adenosyl-L-methionine → S-Adenosyl-L-homocysteine + H+ + Menaquinol 8 in the cytosol. S-adenosylmethione:2-demthylmenaquinole methyltransferase (menaquinone 8) (EC 2.1.1.163), encoded by WP_027953266.1.
- 5-Amino-6-(5'-phosphoribosylamino)uracil + H+ + NADPH → 5-Amino-6-(5'-phosphoribitylamino)uracil + NADP+ in the cytosol. 5-amino-6-(5-phosphoribosylamino)uracil reductase (EC 1.1.1.193), encoded by WP_027953324.1.
- 5-Amino-6-(5'-phosphoribitylamino)uracil + H2O → 4-(1-D-Ribitylamino)-5-aminouracil + Phosphate in the cytosol. Pyrimidine phosphatase (EC 3.1.3.-), no gene assigned.
- 4-(1-D-Ribitylamino)-5-aminouracil + 3,4-dihydroxy-2-butanone 4-phosphate → 6,7-Dimethyl-8-(1-D-ribityl)lumazine + 2 H2O + Phosphate in the cytosol. Riboflavin synthase (EC 2.5.1.78), encoded by WP_027953321.1 and WP_027953323.1.
- 2 6,7-Dimethyl-8-(1-D-ribityl)lumazine → 4-(1-D-Ribitylamino)-5-aminouracil + Riboflavin in the cytosol. Riboflavin synthase (EC 2.5.1.9), encoded by WP_027953321.1 and WP_027953323.1.
- ATP + Riboflavin → ADP + FMN + H+ in the cytosol. Riboflavin kinase (EC 2.7.1.26), encoded by WP_027953291.1 or WP_051254598.1.
- ATP + FMN + H+ → FAD + Diphosphate in the cytosol. FMN adenylyltransferase (EC 2.7.7.2), encoded by WP_027953291.1 or WP_051254598.1.
- FMN + H+ + NADH → Reduced FMN + NAD+ in the cytosol. FMN reductase (EC 1.5.1.42), encoded by WP_027955819.1.
- L-Aspartate + H+ → Beta-Alanine + CO2 in the cytosol. Aspartate 1-decarboxylase (EC 4.1.1.15), encoded by WP_027954393.1 or WP_051254553.1.
- Beta-Alanine + ATP + (R)-Pantoate → AMP + H+ + (R)-Pantothenate + Diphosphate in the cytosol. Pantothenate synthase (EC 6.3.2.1), encoded by WP_027954394.1.
- ATP + (R)-Pantothenate → D-4'-Phosphopantothenate + ADP + H+ in the cytosol. Pantothenate kinase (EC 2.7.1.33), encoded by WP_027953461.1.
- L-Aspartate + O2 → H+ + Hydrogen peroxide + Iminoaspartate in the cytosol. L-aspartate oxidase (EC 1.4.3.16), encoded by WP_027953256.1.
- Dihydroxyacetone phosphate + Iminoaspartate → 2 H2O + Phosphate + Quinolinate in the cytosol. Quinolinate synthase (EC 2.5.1.72), encoded by WP_027953258.1.
- 2 H+ + 5-Phospho-alpha-D-ribose 1-diphosphate + Quinolinate → CO2 + Nicotinate D-ribonucleotide + Diphosphate in the cytosol. Nicotinate-nucleotide diphosphorylase (carboxylating) (EC 2.4.2.19), encoded by WP_027953257.1.
- Chorismate → 4-Hydroxybenzoate + Pyruvate in the cytosol. Chorismate pyruvate lyase (EC 4.1.3.40), encoded by WP_027956683.1.
- GTP + H2O → Cyclic pyranopterin monophosphate + Diphosphate in the cytosol. Cyclic pyranopterin monophosphate synthase (EC 4.1.99.18), encoded by WP_027953986.1 and WP_027955516.1.
- Cyclic pyranopterin monophosphate + Cu2+ + 2 MoaD Protein with thiocarboxylate → 5 H+ + 2 MoaD Protein with carboxylate + Molybdopterin in the cytosol. Molybdopterin synthase, encoded by WP_027953518.1 and WP_027953519.1.
- ATP + H+ + MoaD Protein with carboxylate → MoaD Protein with bound AMP + Diphosphate in the cytosol. Molybdopterin synthase sulfurylase, no gene assigned.
- IscS with bound sulfur + MoaD Protein with bound AMP + NADH → AMP + IscS sulfur acceptor protein + MoaD Protein with thiocarboxylate + NAD+ in the cytosol. MoaD sulfuration (nadh, assumed), encoded by WP_027953519.1 and WP_027955303.1.
- L-Cysteine + IscS sulfur acceptor protein → L-Alanine + IscS with bound sulfur in the cytosol. ISC Cysteine desulfuration, encoded by WP_027955303.1.
- ATP + H+ + Molybdopterin → Adenylated molybdopterin + Diphosphate in the cytosol. Molybdopterin adenylyltransferase (EC 2.7.7.75), encoded by WP_035531983.1.
- Molybdenum cofactor + Adenylated molybdopterin → AMP + Bis-molybdenum cofactor + Cu2+ in the cytosol. Bis-molybdenum cofactor synthase, encoded by WP_027953985.1.
- Bis-molybdenum cofactor + GTP + H+ → Bis-molybdopterin mono-guanine dinucleotide + Diphosphate in the cytosol. Bis-molybdopterin guanine dinucleotide synthase (single GDP), encoded by WP_084163021.1.
- Bis-molybdopterin mono-guanine dinucleotide + GTP + H+ → Bis-molybdopterin guanine dinucleotide + Diphosphate in the cytosol. Bis-molybdopterin guanine dinucleotide synthase, encoded by WP_084163021.1.
- 2 H+ + Molybdate + Adenylated molybdopterin → AMP + Cu2+ + H2O + Molybdenum cofactor in the cytosol. Molybdenum cofactor synthase, encoded by WP_027953985.1.
- D-Ribulose 5-phosphate → 3,4-dihydroxy-2-butanone 4-phosphate + Formate + H+ in the cytosol. 3,4-Dihydroxy-2-butanone-4-phosphate synthase (EC 4.1.99.12), encoded by WP_027953322.1.
- D-Erythrose 4-phosphate + H2O + NAD+ ⇌ 4-Phospho-D-erythronate + 2 H+ + NADH in the cytosol. Erythrose 4-phosphate dehydrogenase (EC 1.2.1.72), no gene assigned.
- 4-Phospho-D-erythronate + NAD+ ⇌ H+ + NADH + 2-Oxo-3-hydroxy-4-phosphobutanoate in the cytosol. Erythronate 4-phosphate (4per) dehydrogenase (EC 1.1.1.290), no gene assigned.
- Reduced glutathione + H2O → Cys-Gly + L-Glutamate in the periplasm. Glutathione hydralase (periplasmic) (EC 3.4.19, 3.4.19.13), encoded by WP_027954939.1.
- GTP + H2O → 2-Amino-4-hydroxy-6-(erythro-1,2,3-trihydroxypropyl)dihydropteridine triphosphate + Formate + H+ in the cytosol. GTP cyclohydrolase I (EC 3.5.4.16), encoded by WP_027954310.1 or WP_027955836.1.
- 2-Amino-4-hydroxy-6-(erythro-1,2,3-trihydroxypropyl)dihydropteridine triphosphate + H2O → Dihydroneopterin monophosphate + H+ + Diphosphate in the cytosol. Dihydroneopterin triphosphate pyrophosphatase (EC 3.6.1.67), encoded by WP_027954454.1 or WP_027954584.1 or WP_027956479.1.
- Dihydroneopterin monophosphate + H2O → Dihydroneopterin + Phosphate in the cytosol. Dihydroneopterin monophosphate dephosphorylase (EC 3.6.1.-), encoded by WP_027954454.1 or WP_027954584.1 or WP_027955023.1.
- ATP + GTP → AMP + Guanosine 3'-diphosphate 5'-triphosphate + H+ in the cytosol. GTP diphosphokinase (EC 2.7.6.5), encoded by WP_027953292.1 or WP_027953546.1 or WP_027955294.1.
- Guanosine 3'-diphosphate 5'-triphosphate + H2O → GTP + Diphosphate in the cytosol. Guanosine 3'-diphosphate 5'-triphosphate 3'-diphosphatase (EC 3.1.7.2), no gene assigned.
- 4-Methyl-5-(2-hydroxyethyl)-thiazole + ATP → 4-Methyl-5-(2-phosphoethyl)-thiazole + ADP + H+ in the cytosol. Hydroxyethylthiazole kinase (EC 2.7.1.50), encoded by WP_027956721.1.
- 2-Methyl-4-amino-5-hydroxymethylpyrimidine diphosphate + 4-Methyl-5-(2-phosphoethyl)-thiazole + H+ → Diphosphate + Thiamin monophosphate in the cytosol. Thiamine-phosphate diphosphorylase (EC 2.5.1.3), encoded by WP_027953886.1 or WP_027956720.1 or WP_027956722.1.
- ATP + Thiamin monophosphate → ADP + Thiamine diphosphate in the cytosol. Thiamine-phosphate kinase (EC 2.7.4.16), encoded by WP_027955133.1 or WP_027955511.1.
- 4-Amino-5-hydroxymethyl-2-methylpyrimidine + ATP → 4-Amino-2-methyl-5-phosphomethylpyrimidine + ADP + H+ in the cytosol. Hydroxymethylpyrimidine kinase (ATP) (EC 2.7.1.49), encoded by WP_027956670.1 or WP_027956722.1.
- 4-Amino-2-methyl-5-phosphomethylpyrimidine + ATP → 2-Methyl-4-amino-5-hydroxymethylpyrimidine diphosphate + ADP in the cytosol. Phosphomethylpyrimidine kinase (EC 2.7.4.7), encoded by WP_027956670.1 or WP_027956722.1.
- 2-Methyl-4-amino-5-hydroxymethylpyrimidine diphosphate + H2O → 4-Amino-2-methyl-5-phosphomethylpyrimidine + H+ + Phosphate in the cytosol. 2-Methyl-4-amino-5-hydroxymethylpyrimidine diphosphatase, encoded by WP_027954050.1 or WP_027956070.1.
- Chorismate ⇌ Isochorismate in the cytosol. Isochorismate synthase (EC 5.4.4.2), encoded by WP_027956472.1.
- 3-Methyl-2-oxobutanoate + H2O + 5,10-Methylenetetrahydrofolate → 2-Dehydropantoate + 5,6,7,8-Tetrahydrofolate in the cytosol. 3-methyl-2-oxobutanoate hydroxymethyltransferase (EC 2.1.2.11), encoded by WP_084163025.1.
- 2-Dehydropantoate + H+ + NADPH → NADP+ + (R)-Pantoate in the cytosol. 2-dehydropantoate 2-reductase (EC 1.1.1.169), encoded by WP_027956177.1 or WP_084162993.1.
- H2O + NAD+ → AMP + 2 H+ + NMN in the cytosol. NAD diphosphatase (EC 3.6.1.9), encoded by WP_027955734.1.
- ATP + H+ + NMN → NAD+ + Diphosphate in the cytosol. Nicotinamide-nucleotide adenylyltransferase (EC 2.7.7.18), encoded by WP_027955330.1.
- ATP + NAD+ → ADP + H+ + NADP+ in the cytosol. NAD kinase (EC 2.7.1.23), encoded by WP_027953547.1.
- ATP + Deamino-NAD+ + Ammonium → AMP + H+ + NAD+ + Diphosphate in the cytosol. NAD synthase (nh3) (EC 6.3.1.5), encoded by WP_027955275.1 or WP_027956126.1.
- H2O + Nicotinamide → Nicotinate + Ammonium in the cytosol. Nicotinamidase (EC 3.5.1.19), encoded by WP_027956125.1 or WP_027956668.1.
- N-((R)-4-Phosphopantothenoyl)-L-cysteine + H+ → CO2 + Pantetheine 4'-phosphate in the cytosol. Phosphopantothenoylcysteine decarboxylase (EC 4.1.1.36), encoded by WP_027954145.1.
- ATP + H+ + Pantetheine 4'-phosphate → Dephospho-CoA + Diphosphate in the cytosol. Pantetheine-phosphate adenylyltransferase (EC 2.7.7.3), encoded by WP_027954093.1.
- ATP + Dephospho-CoA → ADP + CoA + H+ in the cytosol. Dephospho-CoA kinase (EC 2.7.1.24), encoded by WP_027955172.1.
- ATP + N Ribosylnicotinamide C11H15N2O5 → ADP + H+ + NMN in the cytosol. Ribosylnicotinamide kinase (EC 2.7.1.22), encoded by WP_035531256.1.
- 2-Succinyl-6-hydroxy-2,4-cyclohexadiene-1-carboxylate → H2O + O-Succinylbenzoate in the cytosol. O-succinylbenzoate-CoA synthase (EC 4.2.1.113), encoded by WP_027954922.1.
- ATP + CoA + O-Succinylbenzoate → AMP + Diphosphate + O-Succinylbenzoyl-CoA in the cytosol. O-succinylbenzoate-CoA ligase (EC 6.2.1.26), encoded by WP_027956476.1.
- O-Succinylbenzoyl-CoA → CoA + 1,4-Dihydroxy-2-naphthoate in the cytosol. Naphthoate synthase (EC 4.1.3.36), encoded by WP_027956475.1.
- H2O + Pyridoxamine 5'-phosphate → Phosphate + Pyridoxamine in the cytosol. Hypothetical enyme (EC 3.1.3.74), encoded by WP_027956434.1.
- ATP + Pyridoxamine → ADP + H+ + Pyridoxamine 5'-phosphate in the cytosol. Pyridoxamine kinase (EC 2.7.1.35), no gene assigned.
- ATP + Pyridoxal → ADP + H+ + Pyridoxal 5'-phosphate in the cytosol. Pyridoxal kinase (EC 2.7.1.35), no gene assigned.
- H2O + Pyridoxal 5'-phosphate → Phosphate + Pyridoxal in the cytosol. Pyridoxal 5-phosphate phosphatase (EC 3.1.3.74), encoded by WP_027953514.1 or WP_027954050.1 or WP_027955903.1 or WP_027956070.1 or WP_027956434.1 or WP_027956734.1.

Genes: WP_027954050.1, WP_027956070.1, WP_027956790.1, WP_027956682.1, WP_027953266.1, WP_027953741.1, WP_027953324.1, WP_027954393.1, WP_051254553.1, WP_027953256.1, WP_027953985.1, WP_084163021.1, WP_027953486.1, WP_027956683.1, WP_027953986.1, WP_027955516.1, WP_027954281.1, WP_027955344.1, WP_027953322.1, WP_027954364.1, WP_027955252.1, WP_084163144.1, WP_027954434.1, WP_027955376.1, WP_027954454.1, WP_027954584.1, WP_027955023.1, WP_027956479.1, WP_027955172.1, WP_027956177.1, WP_084162993.1, WP_027954238.1, WP_027955446.1, WP_027953291.1, WP_051254598.1, WP_027955819.1, WP_027955248.1, WP_027956055.1, WP_051254551.1, WP_027955243.1, WP_027953445.1, WP_027953992.1, WP_027954939.1, WP_027954310.1, WP_027955836.1, WP_027953292.1, WP_027953546.1, WP_027955294.1, WP_027956721.1, WP_027955245.1, WP_027956670.1, WP_027956722.1, WP_027956434.1, WP_027956472.1, WP_027955303.1, WP_027954433.1, WP_027956868.1, WP_027955382.1, WP_027953446.1, WP_027953519.1, WP_084163025.1, WP_035531983.1, WP_027953518.1, WP_027955734.1, WP_027953547.1, WP_027955275.1, WP_027956126.1, WP_027955330.1, WP_027956125.1, WP_027956668.1, WP_027953257.1, WP_027956475.1, WP_027954394.1, WP_027954881.1, WP_027953514.1, WP_027953461.1, WP_027955247.1, WP_027954145.1, WP_027956518.1, WP_035531727.1, WP_027954093.1, WP_027955903.1, WP_027956734.1, WP_027953258.1, WP_027953321.1, WP_027953323.1, WP_035531256.1, WP_027956476.1, WP_027954922.1, WP_027955133.1, WP_027955511.1, WP_027953886.1, WP_027956720.1, WP_027955246.1, WP_027956520.1

Subsystem: Cofactor and Prosthetic Group Biosynthesis